One subsystem of Path2Models BMID000000140799, a genome-scale metabolic model of Arabidopsis thaliana: 29 reactions and 62 genes.
The model assigns no subsystems; reactions are grouped by the KEGG pathway of their KEGG reaction, so a group may be only a fragment of its pathway. Arrows are two-way because the pipeline did not curate directions.

- H2O + 3-methylglutaconyl-CoA <-> (3S)-3-hydroxy-3-methylglutaryl-CoA(5-) in the intracellular. (S)-3-Hydroxy-3-methylglutaryl-CoA hydro-lyase (trans-3-methylglutaconyl-CoA-forming) (EC 4.2.1.18), encoded by AT4G16800.
- H(+) + CoA + (3S)-3-hydroxy-3-methylglutaryl-CoA(5-) <-> acetoacetyl-CoA(4-) + H2O + acetyl-CoA(4-) in the intracellular. acetyl-CoA:acetoacetyl-CoA C-acetyltransferase (thioester-hydrolysing, carboxymethyl-forming) (EC 2.3.3.10, 4.1.3.5), encoded by HMGS [AT4G11820].
- CoA + acetoacetyl-CoA(4-) <-> 2 acetyl-CoA(4-) in the intracellular. Acetyl-CoA:acetyl-CoA C-acetyltransferase (EC 2.3.1.16, 2.3.1.9), encoded by AACT1 [AT5G47720] or ACAT2 [AT5G48230].
- acetoacetate + acetyl-CoA(4-) <-> (3S)-3-hydroxy-3-methylglutaryl-CoA(5-) in the intracellular. (S)-3-hydroxy-3-methylglutaryl-CoA acetoacetate-lyase (acetyl-CoA-forming) (EC 4.1.3.4), encoded by AT2G26800.
- CoA + 2-methylacetoacetyl-CoA(4-) <-> acetyl-CoA(4-) + propionyl-CoA(4-) in the intracellular. acetyl-CoA:propanoyl-CoA 2-C-acetyltransferase (EC 2.3.1.16, 2.3.1.9), encoded by PKT4 [AT1G04710] or PKT3 [AT2G33150] or KAT5 [AT5G48880].
- CoA + NAD(+) + (S)-methylmalonate semialdehyde <-> NADH(2-) + CO(2) + propionyl-CoA(4-) in the intracellular. (S)-Methylmalonate semialdehyde:NAD+ oxidoreductase (CoA-propanoylating) (EC 1.2.1.27), encoded by ALDH6B2 [AT2G14170].
- 2 H(+) + (S)-3-methyl-2-oxovalerate + Thiamine diphosphate <-> CO(2) + 2-Methyl-1-hydroxybutyl-TPP in the intracellular. R07603 (EC 1.2.4.4), encoded by AT1G21400 or BCDH BETA1 [AT1G55510] or DIN4 [AT3G13450] or AT5G09300 or AT5G34780 or mtLPD1 [AT1G48030] or BCE2 [AT3G06850] or LPD1 [AT3G16950] or mtLPD2 [AT3G17240] or AT4G16155.
- H(+) + [Dihydrolipoyllysine-residue (2-methylpropanoyl)transferase] S-(2-methylbutanoyl)dihydrolipoyllysine + Thiamine diphosphate <-> 2-Methyl-1-hydroxybutyl-TPP + Enzyme N6-(lipoyl)lysine in the intracellular. R07604 (EC 1.2.4.4), encoded by AT1G21400 or BCDH BETA1 [AT1G55510] or DIN4 [AT3G13450] or AT5G09300 or AT5G34780 or mtLPD1 [AT1G48030] or BCE2 [AT3G06850] or LPD1 [AT3G16950] or mtLPD2 [AT3G17240] or AT4G16155.
- H(+) + NADH(2-) + Enzyme N6-(lipoyl)lysine <-> dihydrolipoylprotein + NAD(+) in the intracellular. enzyme N6-(dihydrolipoyl)lysine:NAD+ oxidoreductase (EC 1.8.1.4), encoded by mtLPD1 [AT1G48030] or LPD1 [AT3G16950] or mtLPD2 [AT3G17240] or AT4G16155 or AT3G55410 or AT4G26910 or AT5G55070 or AT5G65750 or AT1G21400 or BCDH BETA1 [AT1G55510] or BCE2 [AT3G06850] or DIN4 [AT3G13450] or AT5G09300 or AT5G34780 or PDH-E1 ALPHA [AT1G01090] or IAR4 [AT1G24180] or PDH-E1 BETA [AT1G30120] or EMB3003 [AT1G34430] or AT1G54220 or E1 ALPHA [AT1G59900] or AT2G34590 or AT3G13930 or LTA3 [AT3G52200] or AT4G33070 or AT5G01320 or PDC3 [AT5G01330] or MAB1 [AT5G50850] or PDC2 [AT5G54960].
- dihydrolipoylprotein + 2-methylbutanoyl-CoA <-> CoA + [Dihydrolipoyllysine-residue (2-methylpropanoyl)transferase] S-(2-methylbutanoyl)dihydrolipoyllysine in the intracellular. (S)-2-methylbutanoyl-CoA:enzyme N6-(dihydrolipoyl)lysine S-(2-methylbutanoyl)transferase (EC 2.3.1.168), encoded by BCE2 [AT3G06850] or AT1G21400 or mtLPD1 [AT1G48030] or BCDH BETA1 [AT1G55510] or DIN4 [AT3G13450] or LPD1 [AT3G16950] or mtLPD2 [AT3G17240] or AT4G16155 or AT5G09300 or AT5G34780.
- dihydrolipoylprotein + isobutyryl-CoA <-> CoA + [Dihydrolipoyllysine-residue (2-methylpropanoyl)transferase] S-(2-methylpropanoyl)dihydrolipoyllysine in the intracellular. 2-methylpropanoyl-CoA:enzyme N6-(dihydrolipoyl)lysine S-(2-methylpropanoyl)transferase (EC 2.3.1.168), encoded by BCE2 [AT3G06850].
- H(+) + [Dihydrolipoyllysine-residue (2-methylpropanoyl)transferase] S-(2-methylpropanoyl)dihydrolipoyllysine + Thiamine diphosphate <-> 2-Methyl-1-hydroxypropyl-TPP + Enzyme N6-(lipoyl)lysine in the intracellular. R07600 (EC 1.2.4.4), encoded by AT1G21400 or BCDH BETA1 [AT1G55510] or DIN4 [AT3G13450] or AT5G09300 or AT5G34780.
- 2 H(+) + 3-methyl-2-oxobutanoate + Thiamine diphosphate <-> CO(2) + 2-Methyl-1-hydroxypropyl-TPP in the intracellular. R07599 (EC 1.2.4.4), encoded by AT1G21400 or BCDH BETA1 [AT1G55510] or DIN4 [AT3G13450] or AT5G09300 or AT5G34780.
- 2 H(+) + 4-methyl-2-oxopentanoate + Thiamine diphosphate <-> CO(2) + 3-Methyl-1-hydroxybutyl-TPP in the intracellular. R07601 (EC 1.2.4.4), encoded by AT1G21400 or BCDH BETA1 [AT1G55510] or DIN4 [AT3G13450] or AT5G09300 or AT5G34780.
- H(+) + [Dihydrolipoyllysine-residue (2-methylpropanoyl)transferase] S-(3-methylbutanoyl)dihydrolipoyllysine + Thiamine diphosphate <-> 3-Methyl-1-hydroxybutyl-TPP + Enzyme N6-(lipoyl)lysine in the intracellular. R07602 (EC 1.2.4.4), encoded by AT1G21400 or BCDH BETA1 [AT1G55510] or DIN4 [AT3G13450] or AT5G09300 or AT5G34780.
- dihydrolipoylprotein + isovaleryl-CoA <-> CoA + [Dihydrolipoyllysine-residue (2-methylpropanoyl)transferase] S-(3-methylbutanoyl)dihydrolipoyllysine in the intracellular. 3-methylbutanoyl-CoA:enzyme N6-(dihydrolipoyl)lysine S-(3-methylbutanoyl)transferase (EC 2.3.1.168), encoded by BCE2 [AT3G06850].
- H2O + NAD(+) + (S)-methylmalonate semialdehyde <-> 2 H(+) + NADH(2-) + methylmalonate(2-) in the intracellular. (S)-Methylmalonate semialdehyde:NAD+ oxidoreductase (EC 1.2.1.3), encoded by ALDH2B7 [AT1G23800] or ALDH3H1 [AT1G44170] or ALDH7B4 [AT1G54100] or ALDH2B4 [AT3G48000] or ALDH3I1 [AT4G34240] or ALDH3F1 [AT4G36250].
- 3-hydroxy-2-isobutyrate + NAD(+) <-> H(+) + NADH(2-) + (S)-methylmalonate semialdehyde in the intracellular. 3-Hydroxy-2-methylpropanoate:NAD+ oxidoreductase (EC 1.1.1.31, 1.1.1.35), encoded by AT4G20930.
- H(+) + NADH(2-) + NH4(+) + 4-methyl-2-oxopentanoate <-> L-leucine zwitterion + H2O + NAD(+) in the intracellular. L-leucine:NAD+ oxidoreductase (deaminating) (EC 1.4.1.9), encoded by BCAT-1 [AT1G10060] or BCAT-2 [AT1G10070] or BCAT7 [AT1G50090] or AT1G50110 or BCAT4 [AT3G19710] or BCAT3 [AT3G49680] or ADCL [AT5G57850] or ATBCAT-5 [AT5G65780].
- 4-methyl-2-oxopentanoate + L-glutamate <-> L-leucine zwitterion + 2-oxoglutarate in the intracellular. L-Leucine:2-oxoglutarate aminotransferase (EC 2.6.1.42, 2.6.1.6, 2.6.1.67), encoded by BCAT-1 [AT1G10060] or BCAT-2 [AT1G10070] or BCAT7 [AT1G50090] or AT1G50110 or BCAT4 [AT3G19710] or BCAT3 [AT3G49680] or ADCL [AT5G57850] or ATBCAT-5 [AT5G65780].
- 3-methyl-2-oxobutanoate + L-glutamate <-> L-valine zwitterion + 2-oxoglutarate in the intracellular. L-Valine:2-oxoglutarate aminotransferase (EC 2.6.1.42, 2.6.1.6), encoded by BCAT-1 [AT1G10060] or BCAT-2 [AT1G10070] or BCAT7 [AT1G50090] or AT1G50110 or BCAT4 [AT3G19710] or BCAT3 [AT3G49680] or ADCL [AT5G57850] or ATBCAT-5 [AT5G65780].
- 2-oxoglutarate + L-isoleucine zwitterion <-> (S)-3-methyl-2-oxovalerate + L-glutamate in the intracellular. L-Isoleucine:2-oxoglutarate aminotransferase (EC 2.6.1.42, 2.6.1.67), encoded by BCAT-1 [AT1G10060] or BCAT-2 [AT1G10070] or BCAT7 [AT1G50090] or AT1G50110 or BCAT4 [AT3G19710] or BCAT3 [AT3G49680] or ADCL [AT5G57850] or ATBCAT-5 [AT5G65780].
- H2O + L-isoleucine zwitterion + dioxygen <-> NH4(+) + hydrogen peroxide + (S)-3-methyl-2-oxovalerate in the intracellular. L-Isoleucine:oxygen oxidoreductase (deaminating) (EC 1.4.3.2), encoded by BCAT-1 [AT1G10060] or BCAT-2 [AT1G10070] or BCAT7 [AT1G50090] or AT1G50110 or BCAT4 [AT3G19710] or BCAT3 [AT3G49680] or ADCL [AT5G57850] or ATBCAT-5 [AT5G65780].
- H(+) + NADH(2-) + NH4(+) + 3-methyl-2-oxobutanoate <-> L-valine zwitterion + H2O + NAD(+) in the intracellular. L-Valine:NAD+ oxidoreductase(deaminating) (EC 1.4.1.23, 1.4.1.9), encoded by BCAT-1 [AT1G10060] or BCAT-2 [AT1G10070] or BCAT7 [AT1G50090] or AT1G50110 or BCAT4 [AT3G19710] or BCAT3 [AT3G49680] or ADCL [AT5G57850] or ATBCAT-5 [AT5G65780].
- H(+) + ADP + phosphate + 3-methylglutaconyl-CoA <-> ATP + 3-methylbut-2-enoyl-CoA + bicarbonate in the intracellular. 3-Methylcrotonoyl-CoA:carbon-dioxide ligase (ADP-forming) (EC 6.4.1.4), encoded by MCCA [AT1G03090] or MCCB [AT4G34030].
- H(+) + isovaleryl-CoA + FAD <-> H(+) + FADH2 + 3-methylbut-2-enoyl-CoA in the intracellular. 3-methylbutanoyl-CoA:(acceptor) 2,3-oxidoreductase (EC 1.3.8.4, 1.3.8.7, 1.3.99.10, 1.3.99.3), encoded by IVD [AT3G45300] or IBR3 [AT3G06810].
- H2O + (S)-3-hydroxyisobutyryl-CoA <-> H(+) + CoA + 3-hydroxy-2-isobutyrate in the intracellular. (S)-3-Hydroxyisobutyryl-CoA hydrolase (EC 3.1.2.4), encoded by AT1G06550 or AT2G30650 or AT2G30660 or AT3G60510 or AT4G31810 or CHY1 [AT5G65940].
- AH2 + methacrylyl-CoA <-> isobutyryl-CoA + an oxidized electron acceptor in the intracellular. 2-methylpropanoyl-CoA:(acceptor) 2,3-oxidoreductase (EC 1.3.8.1, 1.3.8.7, 1.3.99.-, 1.3.99.12), encoded by IBR3 [AT3G06810].
- AH2 + 2-methylbut-2-enoyl-CoA <-> 2-methylbutanoyl-CoA + an oxidized electron acceptor in the intracellular. (S)-2-methylbutanoyl-CoA:acceptor 2,3-oxidoreductase (EC 1.3.8.1, 1.3.8.7, 1.3.99.12, 1.3.99.2, 1.3.99.3), encoded by IBR3 [AT3G06810].

Subsystem: Valine, leucine and isoleucine degradation